# Valine, leucine and isoleucine degradation - Shewanella sediminis
KEGG pathway sse00280
Organism: Shewanella sediminis (Prokaryotes > Bacteria > other Gammaproteobacteria > Shewanella)
Projected from a reference pathway through KEGG orthologs, so not all of it need apply to this organism.
Class: Metabolism > Amino acid metabolism

[Leucine degradation, leucine => acetoacetate + acetyl-CoA (module M00036, complete in this genome)]
1) L-Leucine <=> 4-Methyl-2-oxopentanoate. L-Leucine + 2-Oxoglutarate <=> 4-Methyl-2-oxopentanoate + L-Glutamate (R01090, EC 2.6.1.42). Catalysed by branched-chain amino acid aminotransferase: Ssed_4163, Ssed_4176.
2) 4-Methyl-2-oxopentanoate + Enzyme N6-(lipoyl)lysine => [Dihydrolipoyllysine-residue (2-methylpropanoyl)transferase] S-(3-methylbutanoyl)dihydrolipoyllysine. 4-Methyl-2-oxopentanoate + Thiamin diphosphate <=> 3-Methyl-1-hydroxybutyl-ThPP + CO2 (R07601, EC 1.2.4.4). Catalysed by 2-oxoisovalerate dehydrogenase E1 component subunit alpha: Ssed_2329; 2-oxoisovalerate dehydrogenase E1 component subunit beta: Ssed_2328. Then: 3-Methyl-1-hydroxybutyl-ThPP + Enzyme N6-(lipoyl)lysine <=> [Dihydrolipoyllysine-residue (2-methylpropanoyl)transferase] S-(3-methylbutanoyl)dihydrolipoyllysine + Thiamin diphosphate (R07602, EC 1.2.4.4). Catalysed by 2-oxoisovalerate dehydrogenase E1 component subunit alpha: Ssed_2329; 2-oxoisovalerate dehydrogenase E1 component subunit beta: Ssed_2328.
3) [Dihydrolipoyllysine-residue (2-methylpropanoyl)transferase] S-(3-methylbutanoyl)dihydrolipoyllysine => 3-Methylbutanoyl-CoA + Enzyme N6-(dihydrolipoyl)lysine. 3-Methylbutanoyl-CoA + Enzyme N6-(dihydrolipoyl)lysine <=> CoA + [Dihydrolipoyllysine-residue (2-methylpropanoyl)transferase] S-(3-methylbutanoyl)dihydrolipoyllysine (R04097, EC 2.3.1.168). Catalysed by 2-oxoisovalerate dehydrogenase E2 component (dihydrolipoyl transacylase): Ssed_2327.
4) Enzyme N6-(dihydrolipoyl)lysine => Enzyme N6-(lipoyl)lysine. Enzyme N6-(dihydrolipoyl)lysine + NAD+ <=> Enzyme N6-(lipoyl)lysine + NADH + H+ (R07618, EC 1.8.1.4). Catalysed by dihydrolipoyl dehydrogenase: Ssed_0433.
5) From the product of step 3: 3-Methylbutanoyl-CoA => 3-Methylcrotonyl-CoA. 3-Methylbutanoyl-CoA + FAD <=> 3-Methylcrotonyl-CoA + FADH2 (R04095, EC 1.3.8.4, 1.3.8.7). Catalysed by acyl-CoA dehydrogenase: Ssed_3347; isovaleryl-CoA dehydrogenase: Ssed_1458.
6) 3-Methylcrotonyl-CoA => 3-Methylglutaconyl-CoA. ATP + 3-Methylcrotonyl-CoA + HCO3- <=> ADP + Orthophosphate + 3-Methylglutaconyl-CoA (R04138, EC 6.4.1.4). Catalysed by 3-methylcrotonyl-CoA carboxylase alpha subunit: Ssed_1455; 3-methylcrotonyl-CoA carboxylase beta subunit: Ssed_1457.
7) 3-Methylglutaconyl-CoA <=> (S)-3-Hydroxy-3-methylglutaryl-CoA. (S)-3-Hydroxy-3-methylglutaryl-CoA <=> 3-Methylglutaconyl-CoA + H2O (R02085, EC 4.2.1.18). Catalysed by methylglutaconyl-CoA hydratase: Ssed_1456.
8) (S)-3-Hydroxy-3-methylglutaryl-CoA => Acetoacetate. (S)-3-Hydroxy-3-methylglutaryl-CoA <=> Acetyl-CoA + Acetoacetate (R01360, EC 4.1.3.4). Catalysed by hydroxymethylglutaryl-CoA lyase: Ssed_1454.

[Further reactions]
  L-Leucine <=> 4-Methyl-2-oxopentanoate. L-Leucine + H2O + NAD+ <=> 4-Methyl-2-oxopentanoate + Ammonia + NADH + H+ (R01088, EC 1.4.1.9). Catalysed by leucine dehydrogenase: Ssed_1877.
  3-Methyl-2-oxobutanoic acid + Thiamin diphosphate => 2-Methyl-1-hydroxypropyl-ThPP. 3-Methyl-2-oxobutanoic acid + Thiamin diphosphate <=> 2-Methyl-1-hydroxypropyl-ThPP + CO2 (R07599, EC 1.2.4.4). Catalysed by 2-oxoisovalerate dehydrogenase E1 component subunit alpha: Ssed_2329; 2-oxoisovalerate dehydrogenase E1 component subunit beta: Ssed_2328.
  2-Methyl-1-hydroxypropyl-ThPP + Enzyme N6-(lipoyl)lysine <=> [Dihydrolipoyllysine-residue (2-methylpropanoyl)transferase] S-(2-methylpropanoyl)dihydrolipoyllysine + Thiamin diphosphate (R07600, EC 1.2.4.4). Catalysed by 2-oxoisovalerate dehydrogenase E1 component subunit alpha: Ssed_2329; 2-oxoisovalerate dehydrogenase E1 component subunit beta: Ssed_2328.
  (S)-3-Methyl-2-oxopentanoic acid + Thiamin diphosphate => 2-Methyl-1-hydroxybutyl-ThPP. (S)-3-Methyl-2-oxopentanoic acid + Thiamin diphosphate <=> 2-Methyl-1-hydroxybutyl-ThPP + CO2 (R07603, EC 1.2.4.4). Catalysed by 2-oxoisovalerate dehydrogenase E1 component subunit alpha: Ssed_2329; 2-oxoisovalerate dehydrogenase E1 component subunit beta: Ssed_2328.
  Enzyme N6-(lipoyl)lysine + 2-Methyl-1-hydroxybutyl-ThPP => [Dihydrolipoyllysine-residue (2-methylpropanoyl)transferase] S-(2-methylbutanoyl)dihydrolipoyllysine + Thiamin diphosphate. 2-Methyl-1-hydroxybutyl-ThPP + Enzyme N6-(lipoyl)lysine <=> [Dihydrolipoyllysine-residue (2-methylpropanoyl)transferase] S-(2-methylbutanoyl)dihydrolipoyllysine + Thiamin diphosphate (R07604, EC 1.2.4.4). Catalysed by 2-oxoisovalerate dehydrogenase E1 component subunit alpha: Ssed_2329; 2-oxoisovalerate dehydrogenase E1 component subunit beta: Ssed_2328.
  [Dihydrolipoyllysine-residue (2-methylpropanoyl)transferase] S-(2-methylbutanoyl)dihydrolipoyllysine => (S)-2-Methylbutanoyl-CoA + Enzyme N6-(dihydrolipoyl)lysine. (S)-2-Methylbutanoyl-CoA + Enzyme N6-(dihydrolipoyl)lysine <=> CoA + [Dihydrolipoyllysine-residue (2-methylpropanoyl)transferase] S-(2-methylbutanoyl)dihydrolipoyllysine (R03174, EC 2.3.1.168). Catalysed by 2-oxoisovalerate dehydrogenase E2 component (dihydrolipoyl transacylase): Ssed_2327.
  (S)-2-Methylbutanoyl-CoA => 2-Methylbut-2-enoyl-CoA. (S)-2-Methylbutanoyl-CoA + Acceptor <=> 2-Methylbut-2-enoyl-CoA + Reduced acceptor (R03172, EC 1.3.8.7). Catalysed by acyl-CoA dehydrogenase: Ssed_3347.
  2-Methylbut-2-enoyl-CoA => (2S,3S)-3-Hydroxy-2-methylbutanoyl-CoA. (2S,3S)-3-Hydroxy-2-methylbutanoyl-CoA <=> 2-Methylbut-2-enoyl-CoA + H2O (R04204, EC 4.2.1.17). Catalysed by 3-hydroxyacyl-CoA dehydrogenase / enoyl-CoA hydratase / 3-hydroxybutyryl-CoA epimerase: Ssed_1629; 3-hydroxyacyl-CoA dehydrogenase / enoyl-CoA hydratase / 3-hydroxybutyryl-CoA epimerase / enoyl-CoA isomerase: Ssed_0023.
  (2S,3S)-3-Hydroxy-2-methylbutanoyl-CoA <=> 2-Methylacetoacetyl-CoA. (2S,3S)-3-Hydroxy-2-methylbutanoyl-CoA + NAD+ <=> 2-Methylacetoacetyl-CoA + NADH + H+ (R04203, EC 1.1.1.35). Catalysed by 3-hydroxyacyl-CoA dehydrogenase / enoyl-CoA hydratase / 3-hydroxybutyryl-CoA epimerase: Ssed_1629; 3-hydroxyacyl-CoA dehydrogenase / enoyl-CoA hydratase / 3-hydroxybutyryl-CoA epimerase / enoyl-CoA isomerase: Ssed_0023.
  2-Methylacetoacetyl-CoA => Propanoyl-CoA + Acetyl-CoA. Propanoyl-CoA + Acetyl-CoA <=> CoA + 2-Methylacetoacetyl-CoA (R00927, EC 2.3.1.16). Catalysed by acetyl-CoA acyltransferase: Ssed_0022, Ssed_1628.
  Acetyl-CoA <=> Acetoacetyl-CoA. 2 Acetyl-CoA <=> CoA + Acetoacetyl-CoA (R00238, EC 2.3.1.16, 2.3.1.9). Catalysed by acetyl-CoA C-acetyltransferase: Ssed_1473, Ssed_3533; acetyl-CoA acyltransferase: Ssed_0022, Ssed_1628.
  [Dihydrolipoyllysine-residue (2-methylpropanoyl)transferase] S-(2-methylpropanoyl)dihydrolipoyllysine => 2-Methylpropanoyl-CoA + Enzyme N6-(dihydrolipoyl)lysine. 2-Methylpropanoyl-CoA + Enzyme N6-(dihydrolipoyl)lysine <=> CoA + [Dihydrolipoyllysine-residue (2-methylpropanoyl)transferase] S-(2-methylpropanoyl)dihydrolipoyllysine (R02662, EC 2.3.1.168). Catalysed by 2-oxoisovalerate dehydrogenase E2 component (dihydrolipoyl transacylase): Ssed_2327.
  2-Methylpropanoyl-CoA => 2-Methylprop-2-enoyl-CoA. 2-Methylpropanoyl-CoA + Acceptor <=> 2-Methylprop-2-enoyl-CoA + Reduced acceptor (R02661, EC 1.3.8.7). Catalysed by acyl-CoA dehydrogenase: Ssed_3347.
  2-Methylprop-2-enoyl-CoA => (S)-3-Hydroxyisobutyryl-CoA. 2-Methylprop-2-enoyl-CoA + H2O <=> (S)-3-Hydroxyisobutyryl-CoA (R04224, EC 4.2.1.17). Catalysed by 3-hydroxyacyl-CoA dehydrogenase / enoyl-CoA hydratase / 3-hydroxybutyryl-CoA epimerase: Ssed_1629; 3-hydroxyacyl-CoA dehydrogenase / enoyl-CoA hydratase / 3-hydroxybutyryl-CoA epimerase / enoyl-CoA isomerase: Ssed_0023.
  (S)-3-Hydroxyisobutyrate <=> (S)-Methylmalonate semialdehyde. (S)-3-Hydroxyisobutyrate + NAD+ <=> (S)-Methylmalonate semialdehyde + NADH + H+ (R05066, EC 1.1.1.31). Catalysed by 3-hydroxyisobutyrate dehydrogenase: Ssed_1478.
  3-Methylcrotonyl-CoA <=> 3-Hydroxyisovaleryl-CoA. 3-Hydroxyisovaleryl-CoA <=> 3-Methylcrotonyl-CoA + H2O (R04137, EC 4.2.1.17). Catalysed by 3-hydroxyacyl-CoA dehydrogenase / enoyl-CoA hydratase / 3-hydroxybutyryl-CoA epimerase: Ssed_1629; 3-hydroxyacyl-CoA dehydrogenase / enoyl-CoA hydratase / 3-hydroxybutyryl-CoA epimerase / enoyl-CoA isomerase: Ssed_0023.
  Acetoacetate <=> Acetoacetyl-CoA. Succinyl-CoA + Acetoacetate <=> Succinate + Acetoacetyl-CoA (R00410, EC 2.8.3.5). Catalysed by 3-oxoacid CoA-transferase subunit A: Ssed_1453; 3-oxoacid CoA-transferase subunit B: Ssed_1452.
  L-Valine <=> 3-Methyl-2-oxobutanoic acid. L-Valine + 2-Oxoglutarate <=> 3-Methyl-2-oxobutanoic acid + L-Glutamate (R01214, EC 2.6.1.42). Catalysed by branched-chain amino acid aminotransferase: Ssed_4163, Ssed_4176.
  L-Valine <=> 3-Methyl-2-oxobutanoic acid. L-Valine + H2O + NAD+ <=> 3-Methyl-2-oxobutanoic acid + Ammonia + NADH + H+ (R01434, EC 1.4.1.9). Catalysed by leucine dehydrogenase: Ssed_1877.
  2-Methyl-3-oxopropanoate => Propanoyl-CoA. 2-Methyl-3-oxopropanoate + CoA + NAD+ <=> Propanoyl-CoA + CO2 + NADH + H+ (R00922, EC 1.2.1.27). Catalysed by malonate-semialdehyde dehydrogenase (acetylating) / methylmalonate-semialdehyde dehydrogenase: Ssed_1043, Ssed_1474.
  L-Isoleucine <=> (S)-3-Methyl-2-oxopentanoic acid. L-Isoleucine + 2-Oxoglutarate <=> (S)-3-Methyl-2-oxopentanoic acid + L-Glutamate (R02199, EC 2.6.1.42). Catalysed by branched-chain amino acid aminotransferase: Ssed_4163, Ssed_4176.
  L-3-Aminoisobutanoate <=> (S)-Methylmalonate semialdehyde. L-Alanine + (S)-Methylmalonate semialdehyde <=> Pyruvate + L-3-Aminoisobutanoate (R04187, EC 2.6.1.18). Catalysed by beta-alanine--pyruvate transaminase: Ssed_1044.
  L-3-Aminoisobutanoate <=> (S)-Methylmalonate semialdehyde. L-3-Aminoisobutanoate + 2-Oxoglutarate <=> (S)-Methylmalonate semialdehyde + L-Glutamate (R04188, EC 2.6.1.22). Catalysed by 4-aminobutyrate aminotransferase / (S)-3-amino-2-methylpropionate transaminase / 5-aminovalerate transaminase: Ssed_3928.

[Modules complete in this genome]
  Leucine degradation, leucine => acetoacetate + acetyl-CoA (M00036)
